(7Z,10Z,13Z)-hexadecatrienoate biosynthesis

Organism: Cucumis melo
Source: MuskmelonCyc enzyme list, placed on PMN pathways by enzyme name (computationally predicted pathway/genome database)

Steps:
1. a [glycerolipid]-palmitate + dioxygen + 2 reduced ferredoxin [iron-sulfur] cluster + 2 H+ => a [glycerolipid]-(7Z)-hexadecenoate + 2 H2O + 2 oxidized ferredoxin [iron-sulfur] cluster (EC 1.14.19.42; RXN-16048)
   enzyme: palmitoyl-lipid 7-desaturase, encoded by MELO3C031953.2, MELO3C017865.2, MELO3C017867.2, MELO3C017868.2, MELO3C017869.2, MELO3C017873.2, MELO3C017874.2, MELO3C017875.2, MELO3C017876.2, MELO3C032860.2, MELO3C015744.2, MELO3C015745.2, MELO3C010309.2, MELO3C010310.2, MELO3C024655.2
2. a [glycerolipid]-(7Z)-hexadecenoate + 2 reduced ferredoxin [iron-sulfur] cluster + dioxygen + 2 H+ => a [glycerolipid]-(7Z,10Z)-hexadecadienoate + 2 oxidized ferredoxin [iron-sulfur] cluster + 2 H2O (EC 1.14.19.23; RXN-16047)
   no enzyme is linked to this step in the database
3. a [glycerolipid]-(7Z,10Z)-hexadecadienoate + dioxygen + 2 reduced ferredoxin [iron-sulfur] cluster + 2 H+ => a [glycerolipid]-(7Z,10Z,13Z)-hexadecatrienoate + 2 H2O + 2 oxidized ferredoxin [iron-sulfur] cluster (EC 1.14.19.35; RXN-16049)
   enzyme: (7Z,10Z)-hexadecadienoyl-lipid 13-desaturase, encoded by MELO3C026790.2, MELO3C020541.2

Genes (17): MELO3C031953.2, MELO3C017865.2, MELO3C017867.2, MELO3C017868.2, MELO3C017869.2, MELO3C017873.2, MELO3C017874.2, MELO3C017875.2, MELO3C017876.2, MELO3C032860.2, MELO3C015744.2, MELO3C015745.2, MELO3C010309.2, MELO3C010310.2, MELO3C024655.2, MELO3C026790.2, MELO3C020541.2

Identifier: PWY-7590
Pathway class: Polyunsaturated Fatty Acid Biosynthesis
Evidence in the reference record: computational

Summary (from the reference record of this pathway):
Plants that accumulate (7Z,10Z,13Z)-hexadeca-7,10,13-trienoate are termed 16:3 plants and include Brassica napus (rape), Spinacia oleracea (spinach), and Arabidopsis thaliana. In these plants, (7Z,10Z,13Z)-hexadeca-7,10,13-trienoate is the second-most-abundant fatty acid after α-linolenate, and can comprise up to 30% of the total fatty acid [PMID 3741384]. This polyunsaturated fatty acid is confined to the sn-2 position of monogalactosyldiacylglycerol (MGDG) and is a functional component of thylakoid membranes. (7Z,10Z,13Z)-Hexadecatrienoate is produced from palmitate which is incorporated into the lipid in a three-step desaturation pathway. The three desaturation reactions are catalyzed sequentially by ADS3, FAD6 [PMID 15377388], and FAD7 [PMID 8226956] or FAD8 [PMID 12232435].
